Organism: Neorhizobium galegae bv. orientalis HAMBI 540, genome GCF_000731315.1 (Alphaproteobacteria); 3 of 37 orthologous groups of one pathway present.

- MltE, Lytic murein transglycosylase or regulatory protein (may contain LysM/invasin domain), includes type III secretion system proteins IagB/IpgF/YsaH (COG0741): RG540_RS00985 (WP_038592798.1, 180 aa), RG540_RS04705 (WP_038585159.1, 691 aa), RG540_RS06325 (WP_244446629.1, 295 aa), RG540_RS10840 (WP_038587613.1, 198 aa), RG540_RS10865 (WP_038587625.1, 370 aa)
- SctN, Flagellar biosynthesis/Type III secretion system ATPase FliI/YscN/InvC/EscN, SctN family (COG1157): RG540_RS00835 (WP_038592779.1, 464 aa)
- SctQ, Flagellar biosynthesis/Type III secretion system protein FliN/YscQ/SpaO/HrcQ, SctQ family (COG1886): RG540_RS00810 (WP_038583631.1, 200 aa)
Not found in this genome: FlgN (COG3418), LcrH (COG6021), LcrQ (COG6030), SctA (COG6009), SctB (COG6010), SctD (COG6011), SctE (COG5613), SctF (COG6012), SctG (COG3126), SctI (COG6013), SctJ (COG4669), SctK (COG6014), SctL (COG1317), SctO (COG6015), SctP (COG6016), SctR (COG4790), SctS (COG4794), SctT (COG4791), SctU (COG4792), SctV (COG4789), SctW (COG6017), SycN (COG6023), TyeA (COG6024), YlqH (COG2257), YopE (COG6025), YopH (COG5599), YopM (COG4886), YopP (COG6026), YopR (COG6028), YopT (COG6029), YscB (COG6020), YscE (COG6019), YscG (COG6018), YscX (COG6022)

Pathway or system: Type III secretion system.
